# Glycerolipid metabolism - Acinetobacter ursingii
KEGG pathway aug00561
Organism: Acinetobacter ursingii (Prokaryotes > Bacteria > other Gammaproteobacteria > Acinetobacter)
Derived from the reference map by orthology, which does not show that the pathway is active here.
Only part of this genome's gene assignments is listed here.
Class: Metabolism > Lipid metabolism

[Acylglycerol degradation (module M00098, partly present)]
Step 1: Triacylglycerol => 1,2-Diacyl-sn-glycerol. Triacylglycerol + H2O <=> 1,2-Diacyl-sn-glycerol + Fatty acid (R02250, EC 3.1.1.3). Catalysed by triacylglycerol lipase: URS_0674.
Step 2: 1,2-Diacyl-sn-glycerol => 1-Acylglycerol. 1,2-Diacyl-sn-glycerol + H2O <=> 1-Acylglycerol + Fatty acid (R02687, EC 3.1.1.3). Catalysed by triacylglycerol lipase: URS_0674.
Step 3: 1-Acylglycerol => Glycerol. Reaction R01351.

[Further reactions]
sn-Glycerol 3-phosphate => 1-Acyl-sn-glycerol 3-phosphate. sn-Glycerol 3-phosphate + Acyl-CoA <=> 1-Acyl-sn-glycerol 3-phosphate + CoA (R00851, EC 2.3.1.15). Catalysed by glycerol-3-phosphate O-acyltransferase: URS_0601.
1,2-Diacyl-sn-glycerol => Triacylglycerol. Triacylglycerol + CoA <=> 1,2-Diacyl-sn-glycerol + Acyl-CoA (R02251, EC 2.3.1.20). Catalysed by wax synthase / diacylglycerol O-acyltransferase: URS_0427.
Glycerol => sn-Glycerol 3-phosphate. ATP + Glycerol <=> ADP + sn-Glycerol 3-phosphate (R00847, EC 2.7.1.30). Catalysed by glycerol kinase: URS_1846.
1,2-Diacyl-sn-glycerol => Phosphatidate. ATP + 1,2-Diacyl-sn-glycerol <=> ADP + Phosphatidate (R02240, EC 2.7.1.107). Catalysed by diacylglycerol kinase (ATP): URS_2163.
D-Glycerate => 2-Phospho-D-glycerate. D-Glycerate + ATP <=> 2-Phospho-D-glycerate + ADP (R08572, EC 2.7.1.165). Catalysed by glycerate 2-kinase: URS_2140.
